Thiamine diphosphate biosynthesis in Granulicatella balaenopterae

Class: Cofactor biosynthesis. Proteins placed by automatic annotation (unreviewed entries).

Sub-pathway: 4-methyl-5-(2-phosphoethyl)-thiazole from 5-(2-hydroxyethyl)-4-methylthiazole
Step 1 of 1: hydroxyethylthiazole kinase (EC 2.7.1.50). Genes: thiM (SAMN05421767_11618, A0A1H9KYK7), thiM (SAMN05421767_12720, A0A1H9MIQ0)
  5-(2-hydroxyethyl)-4-methylthiazole + ATP = 4-methyl-5-(2-phosphooxyethyl)-thiazole + ADP + H(+) [RHEA:24212]

Sub-pathway: thiamine phosphate from 4-amino-2-methyl-5-diphosphomethylpyrimidine and 4-methyl-5-(2-phosphoethyl)-thiazole
Step 1 of 1: thiamine phosphate synthase (EC 2.5.1.3). Genes: thiE (SAMN05421767_12719, A0A1H9MI74)
  4-methyl-5-(2-phosphooxyethyl)-thiazole + 4-amino-2-methyl-5-(diphosphooxymethyl)pyrimidine + H(+) = thiamine phosphate + diphosphate [RHEA:22328]
  2-[(2R,5Z)-2-carboxy-4-methylthiazol-5(2H)-ylidene]ethyl phosphate + 4-amino-2-methyl-5-(diphosphooxymethyl)pyrimidine + 2 H(+) = thiamine phosphate + CO2 + diphosphate [RHEA:47844]
  2-(2-carboxy-4-methylthiazol-5-yl)ethyl phosphate + 4-amino-2-methyl-5-(diphosphooxymethyl)pyrimidine + 2 H(+) = thiamine phosphate + CO2 + diphosphate [RHEA:47848]

Not placed at a step:
Member: tRNA uracil 4-sulfurtransferase (EC 2.8.1.4). Genes: thiI (SAMN05421767_1073, A0A1H9IW00)
  [ThiI sulfur-carrier protein]-S-sulfanyl-L-cysteine + a uridine in tRNA + 2 reduced [2Fe-2S]-[ferredoxin] + ATP + H(+) = [ThiI sulfur-carrier protein]-L-cysteine + a 4-thiouridine in tRNA + 2 oxidized [2Fe-2S]-[ferredoxin] + AMP + diphosphate [RHEA:24176]
  [ThiS sulfur-carrier protein]-C-terminal Gly-Gly-AMP + S-sulfanyl-L-cysteinyl-[cysteine desulfurase] + AH2 = [ThiS sulfur-carrier protein]-C-terminal-Gly-aminoethanethioate + L-cysteinyl-[cysteine desulfurase] + A + AMP + 2 H(+) [RHEA:43340]
Member: aminopyrimidine aminohydrolase (EC 3.5.99.2). Genes: SAMN05421767_10282 (A0A1H9HEV3), SAMN05421767_11617 (A0A1H9KYN9)
  4-amino-5-aminomethyl-2-methylpyrimidine + H2O = 4-amino-5-hydroxymethyl-2-methylpyrimidine + NH4(+) [RHEA:31799]
  thiamine + H2O = 5-(2-hydroxyethyl)-4-methylthiazole + 4-amino-5-hydroxymethyl-2-methylpyrimidine + H(+) [RHEA:17509]
